Glutathione biosynthesis in Methylomonas denitrificans

Class: Sulfur metabolism. Proteins placed by automatic annotation (unreviewed entries).

Sub-pathway: glutathione from L-cysteine and L-glutamate
Step 1 of 2: glutamate--cysteine ligase (EC 6.3.2.2). Genes: gshA (JT25_015555, A0A126T708)
  L-cysteine + L-glutamate + ATP = gamma-L-glutamyl-L-cysteine + ADP + phosphate + H(+) [RHEA:13285]
Step 2 of 2: glutathione synthase (EC 6.3.2.3). Genes: gshB (JT25_011620, A0A126T5V7)
  gamma-L-glutamyl-L-cysteine + glycine + ATP = glutathione + ADP + phosphate + H(+) [RHEA:13557]
